adenine and adenosine salvage II

Organism: Brachypodium distachyon
Source: BrachypodiumCyc table of 20230103 (computationally predicted pathway/genome database)

Reactions in order:
1. H2O + adenosine => D-ribofuranose + adenine (EC 3.2.2.7; ADENOSINE-NUCLEOSIDASE-RXN)
   enzyme: adenosine nucleosidase, encoded by Bradi2g25527, Bradi2g25630, Bradi4g38490
2. adenine + 5-phospho-α-D-ribose 1-diphosphate => AMP + diphosphate (EC 2.4.2.7; ADENPRIBOSYLTRAN-RXN)
   enzyme: adenine phosphoribosyltransferase, encoded by Bradi3g48670, Bradi4g03060, Bradi5g14910

Genes (6): Bradi2g25527, Bradi2g25630, Bradi4g38490, Bradi3g48670, Bradi4g03060, Bradi5g14910

Identifier: PWY-6605
Synonyms: adenosine nucleosides salvage II
Pathway class: Adenine and Adenosine Salvage
Linked pathways: adenosine -> adenosine nucleotides degradation II
Evidence in the reference record: experimental

Summary (from the reference record of this pathway):
Adenosine nucleotides can be synthesized de novo. In that route AMP (AMP) is synthesized via inosine-5'-phosphate (IMP) and adenylo-succinate, which is converted to AMP by the action of adenylosuccinate lyase (see adenosine nucleotides de novo biosynthesis). Note that the free base adenine or the ribonucleoside adenosine are not produced via the de novo pathway. Many organisms can also recycle adenosine nucleotides by a combination of degradation and salvage pathways. The degradation pathways are responsible for the conversion of the nucleotides to the nucleoside (adenosine) and free base form (adenine), and further degradation to compounds that can be catabolized to basic building blocks (for example, see adenosine nucleotides degradation II). The pathway described here is found in both prokaryotic and eukaryotic organisms. In it the purine nucleoside is first hydrolyzed to ribose and an adenine base by nucleoside hydrolases. The bases are then converted to the mononucleotide form AMP by adenine-guanine phosphoribosyltransferase, which utilizes 5-phospho-α-D-ribose 1-diphosphate. The pathway has been described in both prokaryotes [PMID 4328693, 11027694] and green plants [PMID 861230, 12010467]. Other routes from adenosine to AMP are described in adenine and adenosine salvage I and adenine and adenosine salvage VI.
